Solute transport > carrier-mediated transport > APC superfamily > NCS-2 family
Malus domestica, MapMan bin assignment (PLAZA 5.0)

Identifier: 24.2.3.3
Parent bin: Solute transport > carrier-mediated transport > APC superfamily
Child terms with annotated genes: Solute transport > carrier-mediated transport > APC superfamily > NCS-2 family > purine transporter (AZG) (4); Solute transport > carrier-mediated transport > APC superfamily > NCS-2 family > solute transporter (NAT) (17)

Solute transport > carrier-mediated transport > APC superfamily > NCS-2 family > purine transporter (AZG) (4):
- MD06G1157500
- MD07G1231600
- MD14G1164200
- MD01G1163900

Solute transport > carrier-mediated transport > APC superfamily > NCS-2 family > solute transporter (NAT) (17):
- MD03G1135100
- MD04G1056000
- MD05G1102000
- MD05G1298500
- MD06G1178600
- MD08G1041700
- MD09G1113400
- MD10G1107600
- MD10G1277800
- MD11G1157800
- MD13G1087500
- MD14G1185000
- MD15G1035100
- MD15G1035300
- MD15G1067600
- MD15G1311400
- MD16G1088000
